Ubiquinone biosynthesis in Methanimicrococcus sp. Es2

Genome GCF_032594435.1 (Euryarchaeota); 4 of 9 orthologous groups present.

- UbiA, 4-hydroxybenzoate polyprenyltransferase (COG0382; EC 2.5.1.39): MmiEs2_RS06845 (WP_316560240.1, 286 aa)
- UbiD, 3-polyprenyl-4-hydroxybenzoate decarboxylase catalytic subunit (COG0043; EC 4.1.1.98): MmiEs2_RS00465 (WP_316559487.1, 427 aa)
- UbiX, 3-polyprenyl-4-hydroxybenzoate decarboxylase partner subunit (COG0163; EC 2.5.1.129): MmiEs2_RS00185 (WP_316559437.1, 186 aa)
- UbiG, 2-polyprenyl-6-hydroxyphenol methylase (COG2227; EC 2.1.1.222): MmiEs2_RS07505 (WP_316559248.1, 1189 aa)
Not found in this genome: UbiC (COG3161), UbiH (COG0654), AarF (COG0661), COQ7 (COG2941), COQ4 (COG5031)
